Organism: [Clostridium] ultunense Esp. Proteins placed by automatic annotation (unreviewed entries).

Sub-pathway: dUMP from dCTP (dUTP route)
Step 2 of 2: dUTP diphosphatase (EC 3.6.1.23). Genes: dut (CUESP1_1706, M1Z5P0)
  dUTP + H2O = dUMP + diphosphate + H(+) [RHEA:10248]

Pathway: dUMP biosynthesis (pyrimidine metabolism) in [Clostridium] ultunense Esp.
